Organism: Oropetium thomaeum
Source: MapMan bin assignment (PLAZA 5.0)

Component (1):
Ot_Chr6_gn36745

Component (1):
Ot_Chr5_g15399

Component HOS15 (1):
Ot_Chr6_g24297

MapMan bin: Chromatin organisation > post-translational histone modification > histone deacetylation > HD1 histone deacetylase family > class-I histone deacetylase activities > HDA9-PWR deacetylation complex
Identifier: 12.3.2.1.1.1
Parent bin: Chromatin organisation > post-translational histone modification > histone deacetylation > HD1 histone deacetylase family > class-I histone deacetylase activities
Child terms with annotated genes: Chromatin organisation > post-translational histone modification > histone deacetylation > HD1 histone deacetylase family > class-I histone deacetylase activities > HDA9-PWR deacetylation complex > deacetylase component HDA9 (1); Chromatin organisation > post-translational histone modification > histone deacetylation > HD1 histone deacetylase family > class-I histone deacetylase activities > HDA9-PWR deacetylation complex > component PWR (1); Chromatin organisation > post-translational histone modification > histone deacetylation > HD1 histone deacetylase family > class-I histone deacetylase activities > HDA9-PWR deacetylation complex > component HOS15 (1)
